Protein modification > targeting peptide maturation > endomembrane system > signal peptidase (SPP)
Marchantia polymorpha, MapMan bin assignment (MapMan store resource 538)

Identifier: 18.11.1.4
Parent bin: Protein modification > targeting peptide maturation > endomembrane system

Genes assigned to this bin (5):
mapoly0108s0004, mapoly0110s0052, mapoly0057s0081, mapoly0014s0134, mapoly0019s0103
